Organism: Marchantia polymorpha
Source: MapMan bin assignment (PLAZA 5.0)

Genes assigned to this bin (6):
Mapoly0026s0070, Mapoly0042s0072, Mapoly0020s0013, Mapoly0009s0010, Mapoly0143s0011, Mapoly0014s0193

MapMan bin: RNA biosynthesis > transcriptional regulation > MYB  transcription factor superfamily > transcription factor (MYB-related)
Identifier: 15.5.2.2
Parent bin: RNA biosynthesis > transcriptional regulation > MYB  transcription factor superfamily
